cutin biosynthesis

Organism: Cajanus Cajan
Source: PigeonpeaCyc enzyme list, placed on PMN pathways by enzyme name (computationally predicted pathway/genome database)

Identifier: PWY-321
Synonyms: cutin monomer biosynthesis
Pathway class: Epidermal Structures; Fatty Acid and Lipid Biosynthesis
Evidence in the reference record: experimental
References: PMID 18440267, 11493698, 17868380, 16404574

Summary (from the reference record of this pathway):
Above-ground epidermal surfaces of vascular plants are covered by a lipophilic layer known as the cuticle. The cuticle functions as a barrier to control the movement of gas, water and solute, as well as plant pathogens. Plant cuticles are composed of cutin and cuticular wax. Cutin is a polymer comprised of cutin monomers that are attached to each other by an ester linkage. Cutin monomers include C16 and C18 fatty acids and their derivatives, and glycerol. Among the fatty acid derivatives, ω-hydroxy-, polyhydroxy-, and epoxy-fatty acids are typical cutin monomers. α,ω-dicarboxylic acids are signatures of suberin (see suberin monomers biosynthesis), and are generally found in trace level in cutin. However, they count for more than 50% of cutin monomers in Arabidopsis. Among the enzymes characterized for the pathway, the Arabidopsis CYP86A8 and CYP94C1 both catalyze ω:-hydroxylation of fatty acids. However they displayed distinct substrate specificities. While, CYP86A8 was capable hydroxylate palmitate and stearate, but not expoxy fatty acids[PMID 11493698], CYP94C1 more effectively metabolized the latter[PMID 17868380]. A CYP P450 activity detected in soybean also had preference towards fatty acid epoxides.

Reaction steps:
1. oleoyl-CoA + H2O => H+ + oleate + coenzyme A (EC 3.1.2.2; RXN-9666)
   no enzyme is linked to this step in the database
2. oleate + dioxygen + a reduced [NADPH-hemoprotein reductase] => 18-hydroxyoleate + an oxidized [NADPH-hemoprotein reductase] + H2O (EC 1.14.14.80; RXN-16400)
   no enzyme is linked to this step in the database
3. 18-hydroxyoleate + NADP+ => 18-oxo-oleate + NADPH + H+ (EC 1.1.1; RXN-16416)
   enzyme: 18-hydroxyoleate dehydrogenase, encoded by CAJAN_30495.1, CAJAN_07413.1, CAJAN_00503.1, CAJAN_02653.1
4. 18-oxo-oleate + NADP+ + H2O => α,ω-9Z-octadecenedioate + NADPH + 2 H+ (EC 1.2.1; RXN-16417)
   no enzyme is linked to this step in the database
5. a hydroperoxy-fatty-acyl-[lipid] + oleate => 9,10-epoxystearate + a hydroxy-fatty-acyl-[lipid] (EC 1.11.2.3; RXN-9804)
   no enzyme is linked to this step in the database
   follows step 1
6. 9,10-epoxystearate + dioxygen + a reduced [NADPH-hemoprotein reductase] => 9,10-epoxy-18-hydroxystearate + H2O + an oxidized [NADPH-hemoprotein reductase] (EC 1.14.14.80; RXN-9805)
   no enzyme is linked to this step in the database
7. a hydroperoxy-fatty-acyl-[lipid] + 18-hydroxyoleate => 9,10-epoxy-18-hydroxystearate + a hydroxy-fatty-acyl-[lipid] (EC 1.11.2.3; RXN-1064)
   no enzyme is linked to this step in the database
   follows step 2
8. 9,10-epoxy-18-hydroxystearate + H2O => 9,10,18-trihydroxystearate (EC 3.3.2; RXN-1065)
   no enzyme is linked to this step in the database
   follows step 6
9. 9,10-epoxystearate + H2O => (9R,10S)-dihydroxystearate (EC 3.3.2; RXN-9806)
   no enzyme is linked to this step in the database
   follows step 5
10. (9R,10S)-dihydroxystearate + dioxygen + a reduced [NADPH-hemoprotein reductase] => 9,10,18-trihydroxystearate + H2O + an oxidized [NADPH-hemoprotein reductase] (EC 1.14.14.80; RXN-9807)
   no enzyme is linked to this step in the database
11. palmitoyl-CoA + H2O => H+ + palmitate + coenzyme A (EC 3.1.2.2; PALMITOYL-COA-HYDROLASE-RXN)
   enzyme: palmitoyl-CoA thioesterase, encoded by CAJAN_20715.1, CAJAN_18189.1, CAJAN_18491.1, CAJAN_40970.1, CAJAN_24037.1
12. palmitate + dioxygen + a reduced [NADPH-hemoprotein reductase] => 16-hydroxypalmitate + an oxidized [NADPH-hemoprotein reductase] + H2O (EC 1.14.14.80; RXN-16398)
   no enzyme is linked to this step in the database
13. 16-hydroxypalmitate + NADP+ => H+ + 16-oxo-palmitate + NADPH (EC 1.1.1; RXN-9802)
   enzyme: 16-hydroxypalmitate dehydrogenase, encoded by CAJAN_30495.1, CAJAN_07413.1, CAJAN_00503.1, CAJAN_02653.1
14. 16-oxo-palmitate + NADP+ + H2O => 2 H+ + hexadecanedioate + NADPH (EC 1.2.1; RXN-9803)
   no enzyme is linked to this step in the database
15. 16-hydroxypalmitate + coenzyme A + ATP => 16-hydroxypalmitoyl-CoA + diphosphate + AMP (EC 6.2.1.3; RXN-16389)
   no enzyme is linked to this step in the database
   follows step 12
16. 16-hydroxypalmitoyl-CoA + NADPH + dioxygen + H+ => 10,16-dihydroxypalmitoyl-CoA + NADP+ + H2O (EC 1.14.13; RXN-1062)
   no enzyme is linked to this step in the database

Genes (9): CAJAN_30495.1, CAJAN_07413.1, CAJAN_00503.1, CAJAN_02653.1, CAJAN_20715.1, CAJAN_18189.1, CAJAN_18491.1, CAJAN_40970.1, CAJAN_24037.1
